Selenocysteinyl-tRNA(Sec) biosynthesis in Lentzea waywayandensis

Class: Aminoacyl-tRNA biosynthesis. Proteins placed by automatic annotation (unreviewed entries).

Sub-pathway: L-seryl-tRNA(Sec) from L-serine and tRNA(Sec)
Step 1 of 1: serine--tRNA ligase (EC 6.1.1.11). Genes: serS (SAMN04488564_104397, A0A1I6EFL1)
  tRNA(Sec) + L-serine + ATP = L-seryl-tRNA(Sec) + AMP + diphosphate + H(+) [RHEA:42580]
  tRNA(Ser) + L-serine + ATP = L-seryl-tRNA(Ser) + AMP + diphosphate + H(+) [RHEA:12292]

Sub-pathway: selenocysteinyl-tRNA(Sec) from L-seryl-tRNA(Sec) (bacterial route)
Step 1 of 1: L-seryl-tRNA(Sec) selenium transferase (EC 2.9.1.1). Genes: selA (SAMN04488564_101149, A0A1I6CRE3)
  L-seryl-tRNA(Sec) + selenophosphate + H(+) = L-selenocysteinyl-tRNA(Sec) + phosphate [RHEA:22728]
